Organism: Homo sapiens

Components:
1. HSPB6 (Heat shock protein beta-6, UniProt O14558)
2. HSPB1 (Heat shock protein beta-1, UniProt P04792)
3. MAP1B (Microtubule-associated protein 1B, UniProt P46821)

hu.MAP: huMAP3_10802.1
Evidence: machine learning method evidence used in automatic assertion (ECO:0008004)

Complex: Predicted complex HSPB1-HSPB6-MAP1B
Complex Portal accession: CPX-11576